Coenzyme A biosynthesis in Anaerobiospirillum thomasii

Class: Cofactor biosynthesis. Proteins placed by automatic annotation (unreviewed entries).

Sub-pathway: CoA from (R)-pantothenate
Step 1 of 5: pantothenate kinase (EC 2.7.1.33). Genes: coaA (NCTC13093_00305, A0A2X0VE51)
  (R)-pantothenate + ATP = (R)-4'-phosphopantothenate + ADP + H(+) [RHEA:16373]
Step 3 of 5: phosphopantothenoylcysteine decarboxylase (EC 4.1.1.36); phosphopantothenate--cysteine ligase (CTP) (EC 6.3.2.5). Genes: coaBC (NCTC13093_00424, A0A2X0WUC7)
  N-[(R)-4-phosphopantothenoyl]-L-cysteine + H(+) = (R)-4'-phosphopantetheine + CO2 [RHEA:16793]
  (R)-4'-phosphopantothenate + L-cysteine + CTP = N-[(R)-4-phosphopantothenoyl]-L-cysteine + CMP + diphosphate + H(+) [RHEA:19397]
Step 4 of 5: pantetheine-phosphate adenylyltransferase (EC 2.7.7.3). Genes: coaD (NCTC13093_00422, A0A2X0VS27)
  (R)-4'-phosphopantetheine + ATP + H(+) = 3'-dephospho-CoA + diphosphate [RHEA:19801]
Step 5 of 5: dephospho-CoA kinase (EC 2.7.1.24). Genes: coaE (NCTC13093_01038, A0A2X0V572)
  3'-dephospho-CoA + ATP = ADP + CoA + H(+) [RHEA:18245]
